Type III secretion system in Anabaena cylindrica PCC 7122

Genome GCF_000317695.1 (Cyanobacteriota); 2 of 37 orthologous groups present.

- MltE, Lytic murein transglycosylase or regulatory protein (may contain LysM/invasin domain), includes type III secretion system proteins IagB/IpgF/YsaH (COG0741): ANACY_RS11320 (WP_042464889.1, 729 aa)
- YopM, Type III secretion system effector YopM, contains leucine-rich repeats (COG4886): ANACY_RS30645 (WP_015216439.1, 121 aa), ANACY_RS30650 (WP_015216440.1, 248 aa)
Not found in this genome: FlgN (COG3418), LcrH (COG6021), LcrQ (COG6030), SctA (COG6009), SctB (COG6010), SctD (COG6011), SctE (COG5613), SctF (COG6012), SctG (COG3126), SctI (COG6013), SctJ (COG4669), SctK (COG6014), SctL (COG1317), SctN (COG1157), SctO (COG6015), SctP (COG6016), SctQ (COG1886), SctR (COG4790), SctS (COG4794), SctT (COG4791), SctU (COG4792), SctV (COG4789), SctW (COG6017), SycN (COG6023), TyeA (COG6024), YlqH (COG2257), YopE (COG6025), YopH (COG5599), YopP (COG6026), YopR (COG6028), YopT (COG6029), YscB (COG6020), YscE (COG6019), YscG (COG6018), YscX (COG6022)
